Pathway: Apoptosis - fly - Myotis brandtii (Brandt's bat)
KEGG pathway myb04214
Organism: Myotis brandtii (Brandt's bat) (Eukaryotes > Animals > Mammals > Chiroptera)
Projected from a reference pathway through KEGG orthologs, so not all of it need apply to this organism.
Class: Cellular Processes > Cell growth and death

Interactions and regulation (reference wiring, genes placed by orthology)
* Key: -> activation, -| inhibition, => induced expression, =| repressed expression, --- binding, -+- dissociation, ..> indirect effect, -/- lost interaction, ... state change.
* ELF2/ELF1/ELF4 => CASP7
* PRDX2/PRDX4/102260100 [PRDX2_4] -| XIAP
* XIAP -| CASP7; TRAF4
* CASP7 -| BTF3L4/BTF3/102243107 [EGD1]; LMNB2/LMNB1; EIF5; PARP1
* TRAF4 -> MAP3K5
* MAP3K5 -> MAPK8/MAPK9/MAPK10 (indirect effect)
* MAPK8/MAPK9/MAPK10 -> JUN (phosphorylation)
* JUN => DUSP10
* DUSP10 -| MAPK8/MAPK9/MAPK10
* EIF2AK3 -> ATF4
* ATF4 -| XIAP (repression)
* HTRA2 -| XIAP
* CASP8 -> CASP7
* EGFR -> KRAS
* KRAS -> BRAF
* BRAF -> MAPK1/MAPK3
* the complex of STK3 + SAV1 + LATS2/LATS1 -| XIAP (repression)
* ATM -> TP63
* ATR -> TP63
* TRAF6 -> the complex of TAB2 + MAP3K7
* MAP3K7 -> MAP2K7 (phosphorylation)
* MAP2K7 -> MAPK8/MAPK9/MAPK10 (phosphorylation)

Genes
* 102243107: nascent polypeptide-associated complex subunit beta [K01527]
* BTF3L4 (102252031): nascent polypeptide-associated complex subunit beta [K01527]
* BTF3 (102255828): nascent polypeptide-associated complex subunit beta [K01527]
* APAF1 (102242936): apoptotic peptidase activating factor 1 [K02084]
* 102262203: Bcl-2-related ovarian killer protein [K02561]
* BOK (102262217): Bcl-2-related ovarian killer protein [K02561]
* TRAF6 (102250946): TNF receptor associated factor 6 [K03175; EC 2.3.2.27]
* EIF5 (102250757): translation initiation factor 5 [K03262]
* PRDX2 (102243521): peroxiredoxin 2 [K03386; EC 1.11.1.24]
* PRDX4 (102251086): peroxiredoxin 4 [K03386; EC 1.11.1.24]
* 102260100: peroxiredoxin-4 [K03386; EC 1.11.1.24]
* EGFR (102257758): epidermal growth factor receptor [K04361; EC 2.7.10.1]
* BRAF (102260644): B-Raf proto-oncogene, serine/threonine kinase [K04365; EC 2.7.11.1]
* MAPK1 (102245641): mitogen-activated protein kinase 1 [K04371; EC 2.7.11.24]
* MAPK3 (102255250): mitogen-activated protein kinase 3 [K04371; EC 2.7.11.24]
* ATF4 (102238786): activating transcription factor 4 [K04374]
* CASP7 (102243767): caspase 7 [K04397; EC 3.4.22.60]
* CASP8 (102246377): caspase 8 [K04398; EC 3.4.22.61]
* TAB2 (102248925): TGF-beta activated kinase 1/MAP3K7 binding protein 2 [K04404]
* STK3 (102253240): serine/threonine kinase 3 [K04412]
* MAP3K5 (102256847): mitogen-activated protein kinase kinase kinase 5 [K04426; EC 2.7.11.25]
* MAP3K7 (102254118): mitogen-activated protein kinase kinase kinase 7 [K04427; EC 2.7.11.25]
* MAP2K7 (102247950): mitogen-activated protein kinase kinase 7 [K04431; EC 2.7.12.2]
* MAPK8 (102246292): mitogen-activated protein kinase 8 [K04440; EC 2.7.11.24]
* MAPK9 (102259984): mitogen-activated protein kinase 9 [K04440; EC 2.7.11.24]
* MAPK10 (102263026): mitogen-activated protein kinase 10 [K04440; EC 2.7.11.24]
* JUN (102260808): Jun proto-oncogene, AP-1 transcription factor subunit [K04448]
* XIAP (102246972): X-linked inhibitor of apoptosis [K04725; EC 2.3.2.27]
* AIFM1 (102256408): apoptosis inducing factor mitochondria associated 1 [K04727; EC 1.-.-.-]
* ATM (102258109): ATM serine/threonine kinase [K04728; EC 2.7.11.1]
* TSPO (102243599): translocator protein [K05770]
* TSPO2 (102261957): translocator protein 2 [K05770]
* MFN2 (102246147): mitofusin 2 [K06030; EC 3.6.5.-]
* ATR (102244634): ATR serine/threonine kinase [K06640; EC 2.7.11.1]
* LMNB2 (102249179): lamin B2 [K07611]
* LMNB1 (102254210): lamin B1 [K07611]
* KRAS (102244940): KRAS proto-oncogene, GTPase [K07827]
* RHOT1 (102241689): ras homolog family member T1 [K07870; EC 3.6.5.-]
* HTRA2 (102242360): HtrA serine peptidase 2 [K08669; EC 3.4.21.108]
* 102240781: cytochrome c [K08738]
* 102247230: cytochrome c [K08738]
* 102248212: cytochrome c [K08738]
* 102248856: cytochrome c [K08738]
* 102256457: cytochrome c [K08738]
* LATS2 (102238829): large tumor suppressor kinase 2 [K08791; EC 2.7.11.1]
* LATS1 (102250409): large tumor suppressor kinase 1 [K08791; EC 2.7.11.1]
* EIF2AK3 (102256242): eukaryotic translation initiation factor 2 alpha kinase 3 [K08860; EC 2.7.11.1]
* ELF2 (102248181): E74 like ETS transcription factor 2 [K09428]
* ELF1 (102252350): E74 like ETS transcription factor 1 [K09428]
* ELF4 (102256106): E74 like ETS transcription factor 4 [K09428]
* TRAF4 (102240047): TNF receptor-associated factor 4 [K09848]
* TP63 (102244990): tumor protein p63 [K10149]
* BIRC6 (102240528): baculoviral IAP repeat containing 6 [K10586; EC 2.3.2.23]
* SAV1 (102263616): scaffold protein salvador [K16686]
* DNM1L (102240524): dynamin 1 like [K17065; EC 3.6.5.5]
* DUSP10 (102256287): dual specificity phosphatase 10 [K20216; EC 3.1.3.16, 3.1.3.48]
* PARP1 (102243888): poly(ADP-ribose) polymerase 1 [K24070; EC 2.4.2.30]
